KDO(2)-lipid A biosynthesis in Belnapia rosea

Class: Glycolipid biosynthesis. Proteins placed by automatic annotation (unreviewed entries).

Other members. Genes: acpP (SAMN04487779_100281, A0A1G6NMK0)
